Tetrahydrofolate biosynthesis in Pyronema omphalodes CBS 100304

Class: Cofactor biosynthesis. Proteins placed by automatic annotation (unreviewed entries).

Sub-pathway: 4-aminobenzoate from chorismate
Step 1 of 2: aminodeoxychorismate synthase (EC 2.6.1.85). Genes: PCON_07261 (U4LBI0)
  chorismate + L-glutamine = 4-amino-4-deoxychorismate + L-glutamate [RHEA:11672]

Sub-pathway: 7,8-dihydrofolate from 2-amino-4-hydroxy-6-hydroxymethyl-7,8-dihydropteridine diphosphate and 4-aminobenzoate
Step 1 of 2: dihydropteroate synthase (EC 2.5.1.15); 2-amino-4-hydroxy-6-hydroxymethyldihydropteridine diphosphokinase (EC 2.7.6.3); dihydroneopterin aldolase (EC 4.1.2.25). Genes: PCON_05754 (U4KWD6)
  (7,8-dihydropterin-6-yl)methyl diphosphate + 4-aminobenzoate = 7,8-dihydropteroate + diphosphate [RHEA:19949]
  6-hydroxymethyl-7,8-dihydropterin + ATP = (7,8-dihydropterin-6-yl)methyl diphosphate + AMP + H(+) [RHEA:11412]
  7,8-dihydroneopterin = 6-hydroxymethyl-7,8-dihydropterin + glycolaldehyde [RHEA:10540]
